L-tyrosine biosynthesis in Sulfoacidibacillus thermotolerans

Class: Amino-acid biosynthesis. Proteins placed by automatic annotation (unreviewed entries).

Sub-pathway: (4-hydroxyphenyl)pyruvate from prephenate (NAD(+) route)
Step 1 of 1: prephenate dehydrogenase (EC 1.3.1.12). Genes: BM613_10425 (A0A2U3D700)
  prephenate + NAD(+) = 3-(4-hydroxyphenyl)pyruvate + CO2 + NADH [RHEA:13869]
